Vesicle trafficking > post-Golgi trafficking > vesicle tethering > RAB-GTPase membrane association > RAB-GTPase GDP-dissociation inhibitor (RAB-GDI)
Dioscorea dumetorum, MapMan bin assignment (PLAZA 5.0)

Identifier: 22.3.4.4.2
Parent bin: Vesicle trafficking > post-Golgi trafficking > vesicle tethering > RAB-GTPase membrane association

Genes assigned to this bin (5):
- DDU151G0029
- DDU550G0870
- DDU556G0260
- DDU556G1185
- DDU739G0108
